Nitrate reduction (assimilation) in Fusarium napiforme

Class: Nitrogen metabolism. Proteins placed by automatic annotation (unreviewed entries).

Member: nitrite reductase [NAD(P)H] (EC 1.7.1.4); nitrite reductase (NADH) (EC 1.7.1.15). Genes: FNAPI_9927 (A0A8H5ITD3)
  NH4(+) + 3 NAD(+) + 2 H2O = nitrite + 3 NADH + 5 H(+) [RHEA:24628]
  NH4(+) + 3 NADP(+) + 2 H2O = nitrite + 3 NADPH + 5 H(+) [RHEA:24632]
